# Nucleotide excision repair - Panthera pardus (leopard)
KEGG pathway ppad03420
Organism: Panthera pardus (leopard) (Eukaryotes > Animals > Mammals > Carnivora)
Derived from the reference map by orthology, which does not show that the pathway is active here.
Class: Genetic Information Processing > Replication and repair

Nucleotide excision repair (NER) is a mechanism to recognize and repair bulky DNA damage caused by compounds, environmental carcinogens, and exposure to UV-light. In humans hereditary defects in the NER pathway are linked to at least three diseases: xeroderma pigmentosum (XP), Cockayne syndrome (CS), and trichothiodystrophy (TTD). The repair of damaged DNA involves at least 30 polypeptides within two different sub-pathways of NER known as transcription-coupled repair (TCR-NER) and global genome repair (GGR-NER). TCR refers to the expedited repair of lesions located in the actively transcribed strand of genes by RNA polymerase II (RNAP II). In GGR-NER the first step of damage recognition involves XPC-hHR23B complex together with XPE complex (in prokaryotes, uvrAB complex). The following steps of GGR-NER and TCR-NER are similar.

Genes:
- CDK7 (109275045): cyclin-dependent kinase 7 isoform X1 [K02202; EC 2.7.11.22, 2.7.11.23]
- POLE (109260677): DNA polymerase epsilon catalytic subunit A [K02324; EC 2.7.7.7]
- POLE2 (109268516): DNA polymerase epsilon subunit 2 isoform X1 [K02325; EC 2.7.7.7]
- POLE3 (109269945): DNA polymerase epsilon subunit 3 [K02326; EC 2.7.7.7]
- POLD2 (109267913): DNA polymerase delta subunit 2 [K02328]
- POLR2A (109245953): DNA-directed RNA polymerase II subunit RPB1 [K03006; EC 2.7.7.6]
- POLR2K (109278018): DNA-directed RNA polymerases I, II, and III subunit RPABC4 [K03009]
- POLR2B (109278543): DNA-directed RNA polymerase II subunit RPB2 [K03010; EC 2.7.7.6]
- POLR2C (109270868): DNA-directed RNA polymerase II subunit RPB3 [K03011]
- POLR2D (109278810): DNA-directed RNA polymerase II subunit RPB4 [K03012]
- POLR2E (109257738): DNA-directed RNA polymerases I, II, and III subunit RPABC1 [K03013]
- POLR2F (109265557): DNA-directed RNA polymerases I, II, and III subunit RPABC2 [K03014]
- POLR2H (109275232): DNA-directed RNA polymerases I, II, and III subunit RPABC3 [K03016]
- POLR2I (109251494): DNA-directed RNA polymerase II subunit RPB9 [K03017]
- GTF2H1 (109271217): transcription initiation factor TFIIH subunit 1 [K03141]
- 109275038: transcription initiation factor TFIIH subunit 2 [K03142]
- GTF2H3 (109277744): transcription initiation factor TFIIH subunit 3 [K03143]
- GTF2H4 (109249522): transcription initiation factor TFIIH subunit 4 [K03144]
- POLD3 (109267190): DNA polymerase delta subunit 3 isoform X1 [K03504]
- POLD4 (109246836): DNA polymerase delta subunit 4 [K03505]
- POLE4 (109263408): DNA polymerase epsilon subunit 4 isoform X1 [K03506; EC 2.7.7.7]
- RBX1 (109265611): E3 ubiquitin-protein ligase RBX1 [K03868; EC 2.3.2.32]
- PCNA (109274742): proliferating cell nuclear antigen [K04802]
- CCNH (109274892): cyclin-H isoform X1 [K06634]
- RPA1 (109255140): replication protein A 70 kDa DNA-binding subunit [K07466]
- DDB2 (109245111): DNA damage-binding protein 2 isoform X1 [K10140]
- ERCC8 (109246367): DNA excision repair protein ERCC-8 isoform X1 [K10570]
- CUL4B (109250735): cullin-4B isoform X1 [K10609]
- CUL4A (109264033): cullin-4A [K10609]
- DDB1 (109246537): DNA damage-binding protein 1 [K10610]
- RPA2 (109256815): replication protein A 32 kDa subunit [K10739]
- RPA3 (109263738): replication protein A 14 kDa subunit [K10740]
- LIG1 (109252882): LOW QUALITY PROTEIN: DNA ligase 1 [K10747; EC 6.5.1.1, 6.5.1.6, 6.5.1.7]
- RFC1 (109246180): replication factor C subunit 1 [K10754]
- RFC2 (109250616): replication factor C subunit 2 [K10755]
- RFC4 (109275276): replication factor C subunit 4 isoform X1 [K10755]
- RFC3 (109266053): replication factor C subunit 3 isoform X1 [K10756]
- RFC5 (109277567): replication factor C subunit 5 [K10756]
- XPC (109257475): xeroderma pigmentosum group C-complementing protein [K10838]
- RAD23A (109254024): UV excision repair protein RAD23 [K10839]
- RAD23B (109270020): UV excision repair protein RAD23 [K10839]
- CETN2 (109260190): centrin-2 [K10840]
- ERCC6 (109264564): DNA excision repair protein ERCC-6 [K10841]
- MNAT1 (109268373): CDK-activating kinase assembly factor MAT1 [K10842]
- ERCC3 (109278796): DNA excision repair protein ERCC-3 [K10843; EC 5.6.2.4]
- ERCC2 (109253239): DNA excision repair protein ERCC-2 [K10844; EC 5.6.2.3]
- GTF2H5 (109245366): TFIIH basal transcription factor complex TTD-A subunit [K10845]
- BIVM (109264091): DNA excision repair protein ERCC-5 [K10846]
- XPA (109270111): DNA-repair protein complementing XP-A cells [K10847]
- ERCC4 (109278355): DNA excision repair protein ERCC-4 [K10848; EC 3.1.-.-]
- ERCC1 (109253235): DNA excision repair protein ERCC-1 [K10849]
- POLR2M (109262927): DNA-directed RNA polymerase II subunit GRINL1A [K21987]
- UVSSA (109259308): UV-stimulated scaffold protein A [K23720]
